One subsystem of EMBL GEMs Lutimaribacter saemankumensis DSM 28010, a genome-scale metabolic model of Lutimaribacter saemankumensis DSM 28010: 3 reactions and 6 genes.
The model file names no subsystems; reactions are grouped by the subsystem or pathway that their identifiers have in BiGG, VMH, KEGG or MetaCyc, so a group may be only a fragment of its pathway.

- Crotonoyl-CoA + H+ + Nicotinamide adenine dinucleotide - reduced -> Butanoyl-CoA + Nicotinamide adenine dinucleotide in the cytosol. Acyl-CoA dehydrogenase (butanoyl-CoA) (EC 1.3.99.2), encoded by WP_090025600.1 or WP_090027417.1.
- H+ + Trans-Hex-2-enoyl-CoA + Nicotinamide adenine dinucleotide - reduced -> Hexanoyl-CoA (n-C6:0CoA) + Nicotinamide adenine dinucleotide in the cytosol. Acyl-CoA dehydrogenase (hexanoyl-CoA) (EC 1.3.1.44), encoded by WP_090025600.1 or WP_090027417.1.
- ATP + Coenzyme A + Tetradecanoate (n-C14:0) -> AMP + Diphosphate + Tetradecanoyl-CoA (n-C14:0CoA) in the cytosol. Fatty acid  CoA ligase  tetradecanoate, encoded by WP_090025267.1 or WP_090028940.1 or WP_090028967.1 or WP_090029201.1.

Genes: WP_090025600.1, WP_090027417.1, WP_090025267.1, WP_090028940.1, WP_090028967.1, WP_090029201.1

Subsystem: Fatty Acid Degradation